Pathway: Aminobenzoate degradation - Metapseudomonas resinovorans
KEGG pathway pre00627
Organism: Metapseudomonas resinovorans (Prokaryotes > Bacteria > other Gammaproteobacteria > Metapseudomonas)
Derived from the reference map by orthology, which does not show that the pathway is active here.
Class: Metabolism > Xenobiotics biodegradation and metabolism

Anthranilate degradation, anthranilate => catechol (module M00637, complete in this genome)
(1) Anthranilate => Catechol. Anthranilate + Oxygen + NADH + H+ <=> Catechol + Ammonia + CO2 + NAD+ (R00823, EC 1.14.12.1). Catalysed by anthranilate 1,2-dioxygenase (deaminating, decarboxylating) large subunit: antA (PCA10_14980), antA (PCA10_p0070); anthranilate 1,2-dioxygenase (deaminating, decarboxylating) small subunit: antB (PCA10_14970), antB (PCA10_p0060); anthranilate 1,2-dioxygenase reductase component: antC (PCA10_14960), antC (PCA10_p0050). Alternatively: Anthranilate + Oxygen + NADPH + H+ <=> Catechol + Ammonia + CO2 + NADP+ (R00825, EC 1.14.12.1). Catalysed by anthranilate 1,2-dioxygenase (deaminating, decarboxylating) large subunit: antA; anthranilate 1,2-dioxygenase (deaminating, decarboxylating) small subunit: antB; anthranilate 1,2-dioxygenase reductase component: antC.

Further reactions
Benzoyl phosphate => Benzoate. Benzoyl phosphate + H2O <=> Benzoate + Orthophosphate (R01421, EC 3.6.1.7). Catalysed by acylphosphatase: acyP (PCA10_44400).
Vanillate => 3,4-Dihydroxybenzoate. Vanillate + Oxygen + NADH + H+ <=> 3,4-Dihydroxybenzoate + NAD+ + H2O + Formaldehyde (R05274, EC 1.14.13.82). Catalysed by vanillate monooxygenase: vanA (PCA10_51390); vanillate monooxygenase ferredoxin subunit: vanB (PCA10_25610), vanB (PCA10_25810), vanB (PCA10_51400).
Phenol => 4-Hydroxybenzoate. 4-Hydroxybenzoate <=> Phenol + CO2 (R01238, EC 4.1.1.61). Catalysed by flavin prenyltransferase: PCA10_07820.
Crotonoyl-CoA => (S)-3-Hydroxybutanoyl-CoA. (S)-3-Hydroxybutanoyl-CoA <=> Crotonoyl-CoA + H2O (R03026, EC 4.2.1.17). Catalysed by enoyl-CoA hydratase: PCA10_32400, paaF (PCA10_32620).
Benzamide => Benzoate. Benzamide + H2O <=> Benzoate + Ammonia (R05590, EC 3.5.1.4). Catalysed by amidase: PCA10_14720, PCA10_23600, PCA10_33810, PCA10_46710.

Compounds on the reference map, across all species
Catechol; Anthranilate; Phenol; 4-Hydroxybenzoate; Benzoate; 2,3-Dihydroxybenzoate; 3,4-Dihydroxybenzoate; Benzaldehyde; Aniline; p-Benzoquinone; Benzoyl-CoA; Hydroquinone; 4-Aminobenzoate; 3-Hydroxyanthranilate; 4-Hydroxybenzaldehyde; 4-Hydroxy-3-methoxy-benzaldehyde; 4-Nitrophenol; Crotonoyl-CoA; 1,2,3-Trihydroxybenzene; (S)-3-Hydroxybutanoyl-CoA; Gallate; o-Methoxyphenol; (R)-Mandelate; (S)-Mandelate; 2-Aminophenol; alpha-Oxo-benzeneacetic acid; Phloroglucinol; 2-Maleylacetate; 4-Nitrocatechol; Anthraniloyl-CoA; 4-Hydroxyaniline; Hydroxylaminobenzene; Phenolic phosphate; Benzene-1,2,4-triol; 4-Hydroxybenzoyl-CoA; (S)-4-Hydroxymandelate; 4-Nitrophenyl phosphate; 4-Hydroxyphenylglyoxylate; 2-Pyrone-4,6-dicarboxylate; 2-Aminomuconate semialdehyde; (1E)-4-Oxobut-1-ene-1,2,4-tricarboxylate; 4-Carboxy-2-hydroxymuconate semialdehyde; 2-Amino-5-oxocyclohex-1-enecarbonyl-CoA; 3-O-Methylgallate; Benzoyl phosphate; Vanillyl alcohol; 4-Aminobenzenesulfonate; Terephthalate; Parathion; Aminoparathion; Paraoxon; Diethylthiophosphoric acid; Diethylphosphoric acid; Vanillate; 4-Carboxy-4'-sulfoazobenzene; 4-Sulfocatechol; 3-Sulfomuconate; 4-Sulfolactone; Dihydrophloroglucinol; Nitrobenzene; Nitrosobenzene; 2-Hydroxy-1,4-benzoquinone; (R)-Mandelamide; 1,4-Cyclohexanedione; Benzonitrile; Benzamide; Syringic acid; 3-Nitrophenol; 3-Hydroxyaminophenol; Aminohydroquinone; Phenylboronic acid; o-Nitrobenzoate; o-Hydroxylaminobenzoate; Cyclopropanecarboxylate; Cyclopropanecarboxyl-CoA; 3-Hydroxy-5-oxohexanoate; 3-Hydroxy-5-oxohexanoyl-CoA; Thiobenzamide; Thiobenzamide S-oxide; Thiobenzamide S,S-dioxide; 5-Carboxyvanillic acid; 4-Carboxy-2-hydroxy-6-methoxy-6-oxohexa-2,4-dienoate; 5,5'-Dehydrodivanillate; 2,2',3-Trihydroxy-3'-methoxy-5,5'-dicarboxybiphenyl; 4-[2-(5-Carboxy-2-hydroxy-3-methoxyphenyl)-2-oxoethylidene]-2-hydroxy-2-pentenedioate; 4-Aminocatechol

Modules complete in this genome
Anthranilate degradation, anthranilate => catechol (M00637)

Related pathways
Benzoate degradation; Tryptophan metabolism
